Cell wall organisation > cellulose > cellulose-hemicellulose network assembly
Davidia involucrata, MapMan bin assignment (PLAZA 5.0)

Identifier: 21.1.2
Parent bin: Cell wall organisation > cellulose
Child terms with annotated genes: Cell wall organisation > cellulose > cellulose-hemicellulose network assembly > regulatory protein (CTL) (2); Cell wall organisation > cellulose > cellulose-hemicellulose network assembly > regulatory protein (COB) (13); Cell wall organisation > cellulose > cellulose-hemicellulose network assembly > regulatory protein (KOBITO) (4)

Cell wall organisation > cellulose > cellulose-hemicellulose network assembly > regulatory protein (CTL) (2):
- Dinv22690
- Dinv44217

Cell wall organisation > cellulose > cellulose-hemicellulose network assembly > regulatory protein (COB) (13):
- Dinv01849
- Dinv02066
- Dinv02067
- Dinv04975
- Dinv10053
- Dinv17442
- Dinv22759
- Dinv31026
- Dinv31077
- Dinv33853
- Dinv34917
- Dinv34918
- Dinv34919

Cell wall organisation > cellulose > cellulose-hemicellulose network assembly > regulatory protein (KOBITO) (4):
Dinv03573 Dinv18687 Dinv18688 Dinv30295
